DTTP biosynthesis in Companilactobacillus suantsaicola

Class: Pyrimidine metabolism. Proteins placed by automatic annotation (unreviewed entries).

Member: thymidylate synthase (EC 2.1.1.45). Genes: thyA (EGT49_08320, A0A4Z0JI09)
  dUMP + (6R)-5,10-methylene-5,6,7,8-tetrahydrofolate = 7,8-dihydrofolate + dTMP [RHEA:12104]
